Gut microbiome atlas model msp_0675: Cyanoamino acid metabolism
Organism: Sutterella sp. CAG:521 (metagenomic species pangenome msp_0675)
7 reactions.
The model file names no subsystems; reactions are grouped by the subsystem or pathway that their identifiers have in BiGG, VMH, KEGG or MetaCyc, so a group may be only a fragment of its pathway.

1. gamma-Amino-gamma-cyanobutanoate aminohydrolase (rxn01377), EC 3.5.5.1
   NH3 + L-Glutamate → 2 H2O + H+ + 4-Amino-4-cyanobutanoic acid  (cytosol)

2. amygdalin beta-glucosidase (rxn02139), EC 3.2.1.117
   H2O + (R)-Amygdalin → D-Glucose + (R)-Prunasin  (cytosol)

3. (R)-Prunasin beta-D-glucohydrolase (rxn01860), EC 3.2.1.118
   H2O + (R)-Prunasin → D-Glucose + Mandelonitrile  (cytosol)

4. alpha-Aminopropiononitrile aminohydrolase (rxn02525), EC 3.5.5.1
   NH3 + Alanine → 2 H2O + H+ + alpha-Aminopropiononitrile  (cytosol)

5. (5-Glutamyl)-peptide:amino-acid 5-glutamyltransferase (rxn02791), EC 2.3.2.2
   L-Glutamate + L-3-Cyanoalanine ⇌ H2O + gamma-Glutamyl-beta-cyanoalanine  (cytosol)

6. nitrilase (rxn09519), EC 3.5.5.1
   NH3 + L-Alanine → 2 H2O + H+ + alpha-Aminopropiononitrile  (cytosol)

7. gamma-Glutamyl-beta-aminopropiononitrile amidohydrolase (rxn14123), EC 2.3.2.2
   L-Glutamate + 3-Aminopropiononitrile ⇌ H2O + gamma-Glutamyl-3-aminopropiononitrile  (cytosol)